Vesicle trafficking > post-Golgi trafficking > clathrin coated vesicle (CCV) machinery > clathrin triskelion structure > light chain
Malus domestica, MapMan bin assignment (PLAZA 5.0)

Identifier: 22.3.1.1.2
Parent bin: Vesicle trafficking > post-Golgi trafficking > clathrin coated vesicle (CCV) machinery > clathrin triskelion structure

Genes assigned to this bin (14):
- MD09G1251000
- MD07G1219900
- MD17G1243100
- MD17G1243300
- MD00G1062700
- MD09G1250600
- MD05G1316400
- MD07G1216800
- MD00G1047900
- MD00G1048400
- MD01G1150700
- MD10G1296900
- MD01G1152000
- MD01G1132200
